Fatty acid beta-oxidation in Spirosoma endophyticum

Class: Lipid metabolism. Proteins placed by automatic annotation (unreviewed entries).

Member: 3-hydroxyacyl-CoA dehydrogenase (EC 1.1.1.35). Genes: SAMN05216167_103321 (A0A1I1PKP5), SAMN05216167_11126 (A0A1I1YED1)
  a (3S)-3-hydroxyacyl-CoA + NAD(+) = a 3-oxoacyl-CoA + NADH + H(+) [RHEA:22432]
Other members. Genes: SAMN05216167_101938 (A0A1I1IM69)
